# Lipid metabolism > galactolipid and sulfolipid biosynthesis > galactolipid galactosyltransferase (SFR2)

Organism: Ceratophyllum demersum
Source: MapMan bin assignment (PLAZA 5.0)

Genes assigned to this bin (1):
- CDE11G0356

Identifier: 5.3.4
Parent bin: Lipid metabolism > galactolipid and sulfolipid biosynthesis
